Glycolysis / Gluconeogenesis in unclassified Opitutae (metagenomic species pangenome msp_0465)
Subsystem of Gut microbiome atlas model msp_0465, a genome-scale metabolic model of unclassified Opitutae (metagenomic species pangenome msp_0465). It holds 17 reactions.
The model file names no subsystems; reactions are grouped by the subsystem or pathway that their identifiers have in BiGG, VMH, KEGG or MetaCyc, so a group may be only a fragment of its pathway.

- Pyruvate + TPP + H+ -> CO2 + 2-Hydroxyethyl-ThPP in the cytosol. pyruvate:thiamin diphosphate acetaldehydetransferase (EC 1.2.4.1, 2.2.1.6, 4.1.1.1), no gene assigned.
- ATP + CoA + Acetate + H+ -> PPi + AMP + Acetyl-CoA in the cytosol. Acetate:CoA ligase (AMP-forming) (EC 6.2.1.1), no gene assigned.
- ATP + Oxaloacetate + H+ -> ADP + CO2 + Phosphoenolpyruvate in the cytosol. ATP:oxaloacetate carboxy-lyase (transphosphorylating) (EC 4.1.1.49), no gene assigned.
- 2-Phospho-D-glycerate <-> H2O + Phosphoenolpyruvate in the cytosol. 2-Phospho-D-glycerate hydro-lyase (EC 4.2.1.11), no gene assigned.
- Oxaloacetate + GTP + H+ -> CO2 + GDP + Phosphoenolpyruvate in the cytosol. GTP:oxaloacetate carboxy-lyase (transphosphorylating) (EC 4.1.1.32), no gene assigned.
- NADH + Pyruvate + H+ -> NAD + L-Lactate in the cytosol. (S)-Lactate:NAD+ oxidoreductase (EC 1.1.1.27), no gene assigned.
- Oxaloacetate + H+ + ITP -> CO2 + Phosphoenolpyruvate + IDP in the cytosol. ITP:oxaloacetate carboxy-lyase (transphosphorylating) (EC 4.1.1.32), no gene assigned.
- Glucose-1-phosphate <-> D-glucose-6-phosphate in the cytosol. alpha-D-Glucose 1-phosphate 1,6-phosphomutase (EC 5.4.2.2, 5.4.2.5), no gene assigned.
- D-glucose-6-phosphate <-> beta-D-Glucose 6-phosphate in the cytosol. alpha-D-Glucose 6-phosphate ketol-isomerase (EC 5.1.3.15, 5.3.1.9), no gene assigned.
- beta-D-Glucose 6-phosphate <-> D-fructose-6-phosphate in the cytosol. beta-D-Glucose 6-phosphate ketol-isomerase (EC 5.3.1.9), no gene assigned.
- Glyceraldehyde3-phosphate <-> Glycerone-phosphate in the cytosol. D-Glyceraldehyde-3-phosphate ketol-isomerase (EC 5.3.1.1), no gene assigned.
- NAD + Phosphate + Glyceraldehyde3-phosphate <-> NADH + 1,3-Bisphospho-D-glycerate in the cytosol. D-Glyceraldehyde-3-phosphate:NAD+ oxidoreductase(phosphorylating) (EC 1.2.1.12, 1.2.1.13, 1.2.1.59), no gene assigned.
- ADP + 1,3-Bisphospho-D-glycerate -> ATP + H+ + 3-Phosphoglycerate in the cytosol. ATP:3-phospho-D-glycerate 1-phosphotransferase (EC 2.7.2.3), no gene assigned.
- 2-Phospho-D-glycerate <-> 3-Phosphoglycerate in the cytosol. 2-Phospho-D-glycerate 2,3-phosphomutase (EC 5.4.2.1, 5.4.2.4), no gene assigned.
- D-Glucose <-> beta-D-Glucose in the cytosol. alpha-D-Glucose 1-epimerase (EC 5.1.3.3), no gene assigned.
- ATP + beta-D-Glucose -> ADP + beta-D-Glucose 6-phosphate in the cytosol. ATP:D-glucose 6-phosphotransferase (EC 2.7.1.1, 2.7.1.2), no gene assigned.
- CoA + Pyruvate + 2 Oxidizedferredoxin -> CO2 + Acetyl-CoA + 2 H+ + 2 Reducedferredoxin in the cytosol. pyruvate:ferredoxin 2-oxidoreductase (CoA-acetylating) (EC 1.2.7.1), no gene assigned.